Organism: Solanum tuberosum
Source: MapMan bin assignment (Mercator4 v7, UniTato)

Genes assigned to this bin (1):
- Soltu.DM.06G014180

MapMan bin: RNA processing > mRNA modification > mRNA methylation > adenosine N6-methylation > MACOM regulatory complex > regulatory protein *(FPA)
Identifier: 15.4.7.1.2.6
Parent bin: RNA processing > mRNA modification > mRNA methylation > adenosine N6-methylation > MACOM regulatory complex
